DNA damage response > base excision repair (BER) > apurinic/apyrimidinic (AP) endonuclease activities > AP-endonuclease (APE1)
Avicennia marina, MapMan bin assignment (PLAZA 5.0)

Identifier: 14.5.10.1
Parent bin: DNA damage response > base excision repair (BER) > apurinic/apyrimidinic (AP) endonuclease activities

Genes assigned to this bin (1):
- MSTRG.11302
